Fatty acid biosynthesis in Vibrio navarrensis

Class: Lipid metabolism. Proteins placed by automatic annotation (unreviewed entries).

Member: enoyl-[acyl-carrier-protein] reductase (NADH) (EC 1.3.1.9); trans-2-enoyl-CoA reductase (NAD(+)) (EC 1.3.1.44). Genes: fabV (EA26_11540, A0A099LV11), fabV (EA26_15395, A0A099M9Q5)
  a 2,3-saturated acyl-[ACP] + NAD(+) = a (2E)-enoyl-[ACP] + NADH + H(+) [RHEA:10240]
  a 2,3-saturated acyl-CoA + NAD(+) = a (2E)-enoyl-CoA + NADH + H(+) [RHEA:18177]
Member: beta-ketoacyl-[acyl-carrier-protein] synthase III (EC 2.3.1.180). Genes: fabH (EA26_16160, A0A099LMX3), fabH (EA26_11275, A0A099M2K6)
  malonyl-[ACP] + acetyl-CoA + H(+) = 3-oxobutanoyl-[ACP] + CO2 + CoA [RHEA:12080]
Member: 3-hydroxyacyl-[acyl-carrier-protein] dehydratase (EC 4.2.1.59); trans-2-decenoyl-[acyl-carrier-protein] isomerase (EC 5.3.3.14). Genes: fabA (EA26_07830, A0A099MC26)
  a (3R)-hydroxyacyl-[ACP] = a (2E)-enoyl-[ACP] + H2O [RHEA:13097]
  (3R)-hydroxydecanoyl-[ACP] = (2E)-decenoyl-[ACP] + H2O [RHEA:41860]
  (2E)-decenoyl-[ACP] = (3Z)-decenoyl-[ACP] [RHEA:23568]
Member: 3-oxoacyl-[acyl-carrier-protein] reductase (EC 1.1.1.100). Genes: fabG (EA26_16150, A0A099LM45)
  a (3R)-hydroxyacyl-[ACP] + NADP(+) = a 3-oxoacyl-[ACP] + NADPH + H(+) [RHEA:17397]
Member: beta-ketoacyl-[acyl-carrier-protein] synthase I (EC 2.3.1.41). Genes: EA26_16795 (A0A099LMJ4)
  a fatty acyl-[ACP] + malonyl-[ACP] + H(+) = a 3-oxoacyl-[ACP] + holo-[ACP] + CO2 [RHEA:22836]
  (3Z)-decenoyl-[ACP] + malonyl-[ACP] + H(+) = 3-oxo-(5Z)-dodecenoyl-[ACP] + holo-[ACP] + CO2 [RHEA:54940]
Member: beta-ketoacyl-[acyl-carrier-protein] synthase I (EC 2.3.1.41); beta-ketoacyl-[acyl-carrier-protein] synthase II (EC 2.3.1.179). Genes: EA26_16140 (A0A099LN63)
  a fatty acyl-[ACP] + malonyl-[ACP] + H(+) = a 3-oxoacyl-[ACP] + holo-[ACP] + CO2 [RHEA:22836]
  (9Z)-hexadecenoyl-[ACP] + malonyl-[ACP] + H(+) = 3-oxo-(11Z)-octadecenoyl-[ACP] + holo-[ACP] + CO2 [RHEA:55040]
Other members. Genes: EA26_20325 (A0A099LQE5), EA26_05245 (A0A099LRK3), acpP (EA26_05295, A0A099LRL2), EA26_05230 (A0A099MK48), acpP (EA26_16145, A0A099MNT2)
